A KEGG organism pathway
Organism: Panthera uncia (snow leopard) (Eukaryotes > Animals > Mammals > Carnivora)
Projected from a reference pathway through KEGG orthologs, so not all of it need apply to this organism.

[Genes]
- HSPA8 (125908763): heat shock cognate 71 kDa protein [K03283]
- 125917444: LOW QUALITY PROTEIN: heat shock cognate 71 kDa protein-like [K03283]
- 125918428: LOW QUALITY PROTEIN: heat shock cognate 71 kDa protein-like [K03283]
- 125925195: LOW QUALITY PROTEIN: heat shock cognate 71 kDa protein-like [K03283]
- HSPA1L (125938430): heat shock 70 kDa protein 1-like [K03283]
- SNW1 (125909304): SNW domain-containing protein 1 [K06063]
- PPIE (125912729): peptidyl-prolyl cis-trans isomerase E [K09564; EC 5.2.1.8]
- PPIH (125912712): peptidyl-prolyl cis-trans isomerase H [K09567; EC 5.2.1.8]
- PRPF19 (125932804): pre-mRNA-processing factor 19 [K10599; EC 2.3.2.27]
- SNRPB (125936760): small nuclear ribonucleoprotein-associated proteins B and B' isoform X1 [K11086]
- SNRPD1 (125914417): small nuclear ribonucleoprotein Sm D1 isoform X1 [K11087]
- SNRPD3 (125914020): small nuclear ribonucleoprotein Sm D3 [K11088]
- SNRPA (125915789): U1 small nuclear ribonucleoprotein A [K11091]
- SNRPA1 (125910231): U2 small nuclear ribonucleoprotein A' [K11092]
- SNRNP70 (125915419): U1 small nuclear ribonucleoprotein 70 kDa isoform X1 [K11093]
- SNRPB2 (125936159): U2 small nuclear ribonucleoprotein B'' [K11094]
- SNRPC (125938337): U1 small nuclear ribonucleoprotein C [K11095]
- SNRPD2 (125915377): small nuclear ribonucleoprotein Sm D2 [K11096]
- 125924333: LOW QUALITY PROTEIN: small nuclear ribonucleoprotein E-like [K11097]
- SNRPE (125925441): small nuclear ribonucleoprotein E isoform X1 [K11097]
- 125910304: small nuclear ribonucleoprotein F-like [K11098]
- SNRPF (125919436): small nuclear ribonucleoprotein F [K11098]
- 125930843: small nuclear ribonucleoprotein F-like [K11098]
- 125931016: small nuclear ribonucleoprotein F-like [K11098]
- 125937165: small nuclear ribonucleoprotein F-like [K11098]
- 125913451: small nuclear ribonucleoprotein G-like [K11099]
- 125919733: small nuclear ribonucleoprotein G-like [K11099]
- 125920649: small nuclear ribonucleoprotein G-like [K11099]
- 125923590: small nuclear ribonucleoprotein G-like [K11099]
- 125929367: small nuclear ribonucleoprotein G-like [K11099]
- 125934164: small nuclear ribonucleoprotein G-like [K11099]
- SNRPG (125937078): small nuclear ribonucleoprotein G [K11099]
- SART1 (125930770): U4/U6.U5 tri-snRNP-associated protein 1 [K11984]
- LSM2 (125938193): U6 snRNA-associated Sm-like protein LSm2 [K12621]
- 125914586: LOW QUALITY PROTEIN: U6 snRNA-associated Sm-like protein LSm3 [K12622]
- 125920632: U6 snRNA-associated Sm-like protein LSm3 [K12622]
- 125924023: U6 snRNA-associated Sm-like protein LSm3 [K12622]
- LSM3 (125929666): U6 snRNA-associated Sm-like protein LSm3 isoform X1 [K12622]
- LSM4 (125929248): U6 snRNA-associated Sm-like protein LSm4 isoform X1 [K12623]
- LSM5 (125930041): U6 snRNA-associated Sm-like protein LSm5 [K12624]
- 125935394: U6 snRNA-associated Sm-like protein LSm5 [K12624]
- 125917460: U6 snRNA-associated Sm-like protein LSm6 [K12625]
- 125918455: U6 snRNA-associated Sm-like protein LSm6 [K12625]
- LSM7 (125928833): U6 snRNA-associated Sm-like protein LSm7 [K12626]
- LSM8 (125930455): LSM8 homolog, U6 small nuclear RNA associated [K12627]
- PRPF4 (125926674): U4/U6 small nuclear ribonucleoprotein Prp4 isoform X1 [K12662]
- PPIL1 (125938303): peptidyl-prolyl cis-trans isomerase-like 1 [K12733; EC 5.2.1.8]
- 125909566: heterogeneous nuclear ribonucleoprotein A1-like [K12741]
- HNRNPA3 (125911813): heterogeneous nuclear ribonucleoprotein A3 isoform X1 [K12741]
- 125913557: heterogeneous nuclear ribonucleoprotein A1-like [K12741]
- 125918970: heterogeneous nuclear ribonucleoprotein A1-like [K12741]
- HNRNPA1 (125919141): heterogeneous nuclear ribonucleoprotein A1 isoform X1 [K12741]
- 125922565: heterogeneous nuclear ribonucleoprotein A3-like [K12741]
- 125924898: heterogeneous nuclear ribonucleoprotein A1 [K12741]
- 125934694: LOW QUALITY PROTEIN: heterogeneous nuclear ribonucleoprotein A3-like [K12741]
- 125935685: heterogeneous nuclear ribonucleoprotein A3-like [K12741]
- 125936073: LOW QUALITY PROTEIN: heterogeneous nuclear ribonucleoprotein A1-like [K12741]
- 125938234: heterogeneous nuclear ribonucleoprotein A3-like isoform X1 [K12741]
- DDX46 (125935501): probable ATP-dependent RNA helicase DDX46 isoform X1 [K12811; EC 5.6.2.7]
- DDX39B (125938452): spliceosome RNA helicase DDX39B isoform X1 [K12812; EC 5.6.2.7]
- DHX16 (125938485): pre-mRNA-splicing factor ATP-dependent RNA helicase DHX16 isoform X1 [K12813; EC 5.6.2.6]
- DHX38 (125916364): pre-mRNA-splicing factor ATP-dependent RNA helicase PRP16 isoform X1 [K12815; EC 5.6.2.6]
- CDC40 (125938792): pre-mRNA-processing factor 17 [K12816]
- PRPF18 (125918600): pre-mRNA-splicing factor 18 isoform X1 [K12817]
- DHX8 (125926605): ATP-dependent RNA helicase DHX8 [K12818; EC 5.6.2.6]
- SLU7 (125934469): pre-mRNA-splicing factor SLU7 [K12819]
- DHX15 (125922678): ATP-dependent RNA helicase DHX15 [K12820; EC 5.6.2.6]
- PRPF40A (125911618): pre-mRNA-processing factor 40 homolog A isoform X1 [K12821]
- PRPF40B (125919036): pre-mRNA-processing factor 40 homolog B [K12821]
- RBM25 (125909366): RNA-binding protein 25 [K12822]
- DDX5 (125927363): probable ATP-dependent RNA helicase DDX5 [K12823; EC 5.6.2.7]
- TCERG1 (125935609): transcription elongation regulator 1 isoform X1 [K12824]
- SF3A1 (125914504): splicing factor 3A subunit 1 [K12825]
- SF3A2 (125928822): splicing factor 3A subunit 2 [K12826]
- SF3A3 (125912746): splicing factor 3A subunit 3 [K12827]
- SF3B1 (125911335): splicing factor 3B subunit 1 isoform X1 [K12828]
- SF3B2 (125930736): splicing factor 3B subunit 2 isoform X1 [K12829]
- SF3B3 (125916406): splicing factor 3B subunit 3 [K12830]
- SF3B4 (125912144): splicing factor 3B subunit 4 [K12831]
- SF3B5 (125938978): splicing factor 3B subunit 5 [K12832]
- SF3B6 (125937630): splicing factor 3B subunit 6 [K12833]
- PHF5A (125919645): PHD finger-like domain-containing protein 5A [K12834]
- DDX42 (125926670): ATP-dependent RNA helicase DDX42 isoform X1 [K12835; EC 5.6.2.7]
- 125918289: splicing factor U2AF 26 kDa subunit [K12836]
- 125918294: splicing factor U2AF 26 kDa subunit [K12836]
- U2AF1 (125920687): splicing factor U2AF 35 kDa subunit isoform X1 [K12836]
- U2AF2 (125915521): splicing factor U2AF 65 kDa subunit isoform X1 [K12837]
- PUF60 (125924326): poly(U)-binding-splicing factor PUF60 isoform X1 [K12838]
- SMNDC1 (125932962): survival of motor neuron-related-splicing factor 30 [K12839]
- RBM17 (125919964): splicing factor 45 isoform X1 [K12840]
- CHERP (125929179): calcium homeostasis endoplasmic reticulum protein isoform X1 [K12841]
- U2SURP (125921261): U2 snRNP-associated SURP motif-containing protein isoform X1 [K12842]
- PRPF3 (125912135): U4/U6 small nuclear ribonucleoprotein Prp3 isoform X1 [K12843]
- PRPF31 (125915519): U4/U6 small nuclear ribonucleoprotein Prp31 [K12844]
- SNU13 (125919652): NHP2-like protein 1 [K12845]
- 125920933: NHP2-like protein 1 [K12845]
- SNRNP27 (125937069): U4/U6.U5 small nuclear ribonucleoprotein 27 kDa protein [K12846]
- USP39 (125937403): U4/U6.U5 tri-snRNP-associated protein 2 isoform X1 [K12847]
- ZMAT2 (125935601): zinc finger matrin-type protein 2 [K12848]
- PRPF38A (125912614): pre-mRNA-splicing factor 38A [K12849]
- PRPF38B (125912315): pre-mRNA-splicing factor 38B [K12850]
- EFTUD2 (125926642): 116 kDa U5 small nuclear ribonucleoprotein component [K12852]
- SNRNP200 (125937473): U5 small nuclear ribonucleoprotein 200 kDa helicase [K12854; EC 5.6.2.6]
- PRPF6 (125936385): pre-mRNA-processing factor 6 [K12855]
- PRPF8 (125926861): pre-mRNA-processing-splicing factor 8 [K12856]
- SNRNP40 (125912851): U5 small nuclear ribonucleoprotein 40 kDa protein [K12857]
- DDX23 (125919009): probable ATP-dependent RNA helicase DDX23 [K12858; EC 5.6.2.7]
- TXNL4A (125914744): thioredoxin-like protein 4A isoform X1 [K12859]
- 125917078: cell division cycle 5-like protein isoform X1 [K12860]
- 125917880: cell division cycle 5-like protein isoform X1 [K12860]
- BCAS2 (125912223): pre-mRNA-splicing factor SPF27 [K12861]
- PLRG1 (125923774): pleiotropic regulator 1 isoform X1 [K12862]
- CWC15 (125914850): spliceosome-associated protein CWC15 homolog [K12863]
- 125935416: spliceosome-associated protein CWC15 homolog [K12863]
- CTNNBL1 (125936626): beta-catenin-like protein 1 [K12864]
- PQBP1 (125931667): polyglutamine-binding protein 1 [K12865]
- WBP11 (125918853): WW domain-binding protein 11 [K12866]
- XAB2 (125928979): pre-mRNA-splicing factor SYF1 [K12867]
- 125912938: pre-mRNA-splicing factor SYF2-like isoform X1 [K12868]
- 125912940: pre-mRNA-splicing factor SYF2 [K12868]
- CRNKL1 (125936165): crooked neck-like protein 1 [K12869]
- ISY1 (125929681): pre-mRNA-splicing factor ISY1 homolog [K12870]
- CCDC12 (125929304): coiled-coil domain-containing protein 12 isoform X1 [K12871]
- RBM22 (125934549): pre-mRNA-splicing factor RBM22 [K12872]
- BUD31 (125928568): protein BUD31 homolog [K12873]
- AQR (125909815): RNA helicase aquarius isoform X1 [K12874]
- ACIN1 (125909693): apoptotic chromatin condensation inducer in the nucleus isoform X1 [K12875]
- RBM8A (125912174): RNA-binding protein 8A isoform X1 [K12876]
- MAGOH (125912602): protein mago nashi homolog [K12877]
- MAGOHB (125920111): protein mago nashi homolog 2 [K12877]
- THOC1 (125914407): THO complex subunit 1 isoform X1 [K12878]
- THOC2 (125932281): THO complex subunit 2 isoform X1 [K12879]
- THOC3 (125934399): THO complex subunit 3 [K12880]
- ALYREF (125927619): THO complex subunit 4 [K12881]
- NCBP1 (125919999): nuclear cap-binding protein subunit 1 isoform X1 [K12882]
- NCBP2 (125921046): nuclear cap-binding protein subunit 2 [K12883]
- NCBP2L (125932238): nuclear cap-binding protein subunit 2-like [K12883]
- HNRNPC (125909720): heterogeneous nuclear ribonucleoproteins C1/C2 isoform X1 [K12884]
- RBMX (125932011): RNA-binding motif protein, X chromosome isoform X1 [K12885]
- HNRNPK (125936637): heterogeneous nuclear ribonucleoprotein K isoform X1 [K12886]
- HNRNPM (125928943): heterogeneous nuclear ribonucleoprotein M isoform X1 [K12887]
- HNRNPU (125925079): heterogeneous nuclear ribonucleoprotein U isoform X1 [K12888]
- PCBP1 (125937072): poly(rC)-binding protein 1 [K12889]
- SRSF1 (125926755): serine/arginine-rich splicing factor 1 [K12890]
- SRSF2 (125926318): serine/arginine-rich splicing factor 2 [K12891]
- SRSF3 (125938306): serine/arginine-rich splicing factor 3 [K12892]
- SRSF5 (125909396): serine/arginine-rich splicing factor 5 isoform X1 [K12893]
- SRSF4 (125912864): serine/arginine-rich splicing factor 4 isoform X1 [K12893]
- SRSF6 (125936587): serine/arginine-rich splicing factor 6 [K12893]
- SRSF7 (125937515): serine/arginine-rich splicing factor 7 isoform X1 [K12896]
- 125918064: transformer-2 protein homolog alpha [K12897]
- 125918068: transformer-2 protein homolog alpha [K12897]
- TRA2B (125921096): transformer-2 protein homolog beta isoform X1 [K12897]
- 125910072: LOW QUALITY PROTEIN: serine/arginine-rich splicing factor 10-like [K12900]
- SRSF10 (125912963): serine/arginine-rich splicing factor 10 isoform X1 [K12900]
- EIF4A3 (125926287): eukaryotic initiation factor 4A-III [K13025; EC 5.6.2.7]
- SF1 (125931404): splicing factor 1 isoform X1 [K13095]
- FUS (125928118): RNA-binding protein FUS isoform X1 [K13098]
- GPKOW (125931674): G-patch domain and KOW motifs-containing protein [K13101]
- BUD13 (125915400): BUD13 homolog isoform X1 [K13106]
- RBMX2 (125931977): RNA-binding motif protein, X-linked 2 [K13107]
- SNIP1 (125912760): smad nuclear-interacting protein 1 [K13108]
- THOC5 (125913945): THO complex subunit 5 homolog isoform X1 [K13174]
- THOC6 (125927215): THO complex subunit 6 homolog [K13175]
- THOC7 (125929543): THO complex subunit 7 homolog isoform X1 [K13176]
- 125910504: U1 spliceosomal RNA [K14276]
- 125913848: U1 spliceosomal RNA [K14276]
- 125916813: U1 spliceosomal RNA [K14276]
- 125916814: U1 spliceosomal RNA [K14276]
- 125917345: U1 spliceosomal RNA [K14276]
- 125920568: U1 spliceosomal RNA [K14276]
- 125922266: U1 spliceosomal RNA [K14276]
- 125924172: U1 spliceosomal RNA [K14276]
- 125927780: U1 spliceosomal RNA [K14276]
- 125927791: U1 spliceosomal RNA [K14276]
- 125931176: U1 spliceosomal RNA [K14276]
- 125931177: U1 spliceosomal RNA [K14276]
- 125935886: U1 spliceosomal RNA [K14276]
- 125910550: U2 spliceosomal RNA [K14277]
- 125917845: U2 spliceosomal RNA [K14277]
- 125920572: U2 spliceosomal RNA [K14277]
- 125920573: U2 spliceosomal RNA [K14277]
- 125920574: U2 spliceosomal RNA [K14277]
- 125924174: U2 spliceosomal RNA [K14277]
- 125924991: U2 spliceosomal RNA [K14277]
- 125927714: U2 spliceosomal RNA [K14277]
- 125927737: U2 spliceosomal RNA [K14277]
- 125928196: U2 spliceosomal RNA [K14277]
- 125928232: U2 spliceosomal RNA [K14277]
- 125937206: U2 spliceosomal RNA [K14277]
- 125914975: U4 spliceosomal RNA [K14278]
- 125914976: U4 spliceosomal RNA [K14278]
- 125920463: U4 spliceosomal RNA [K14278]
- 125924997: U4 spliceosomal RNA [K14278]
- 125926070: U4 spliceosomal RNA [K14278]
- 125927767: U4 spliceosomal RNA [K14278]
- 125928246: U4 spliceosomal RNA [K14278]
- 125931196: U4 spliceosomal RNA [K14278]
- 125932503: U4 spliceosomal RNA [K14278]
- 125939248: U4 spliceosomal RNA [K14278]
- 125910430: U5 spliceosomal RNA [K14279]
- 125910431: U5 spliceosomal RNA [K14279]
- 125913876: U5 spliceosomal RNA [K14279]
- 125913877: U5 spliceosomal RNA [K14279]
- 125916212: U5 spliceosomal RNA [K14279]
- 125924042: U5 spliceosomal RNA [K14279]
- 125926075: U5 spliceosomal RNA [K14279]
- 125931205: U5 spliceosomal RNA [K14279]
- 125910434: U6 spliceosomal RNA [K14280]
- 125910438: U6 spliceosomal RNA [K14280]
- 125910445: U6 spliceosomal RNA [K14280]
- 125910447: U6 spliceosomal RNA [K14280]
- 125910448: U6 spliceosomal RNA [K14280]
- 125910466: U6 spliceosomal RNA [K14280]
- 125911954: U6 spliceosomal RNA [K14280]
- 125912050: U6 spliceosomal RNA [K14280]
- 125912051: U6 spliceosomal RNA [K14280]
- 125913774: U6 spliceosomal RNA [K14280]
- 125913788: U6 spliceosomal RNA [K14280]
- 125913882: U6 spliceosomal RNA [K14280]
- 125913883: U6 spliceosomal RNA [K14280]
- 125914983: U6 spliceosomal RNA [K14280]
- 125914985: U6 spliceosomal RNA [K14280]
- 125916213: U6 spliceosomal RNA [K14280]
- 125916214: U6 spliceosomal RNA [K14280]
- 125917987: U6 spliceosomal RNA [K14280]
- 125920485: U6 spliceosomal RNA [K14280]
- 125922155: U6 spliceosomal RNA [K14280]
- 125924047: U6 spliceosomal RNA [K14280]
- 125924052: U6 spliceosomal RNA [K14280]
- 125924053: U6 spliceosomal RNA [K14280]
- 125924080: U6 spliceosomal RNA [K14280]
- 125926076: U6 spliceosomal RNA [K14280]
- 125927775: U6 spliceosomal RNA [K14280]
- 125928014: U6 spliceosomal RNA [K14280]
- 125928292: U6 spliceosomal RNA [K14280]
- 125928332: U6 spliceosomal RNA [K14280]
- 125931080: U6 spliceosomal RNA [K14280]
- 125931081: U6 spliceosomal RNA [K14280]
- 125931087: U6 spliceosomal RNA [K14280]
- 125931099: U6 spliceosomal RNA [K14280]
- 125931104: U6 spliceosomal RNA [K14280]
- 125931206: U6 spliceosomal RNA [K14280]
- 125931209: U6 spliceosomal RNA [K14280]
- 125932408: U6 spliceosomal RNA [K14280]
- 125932451: U6 spliceosomal RNA [K14280]
- 125932509: U6 spliceosomal RNA [K14280]
- 125932510: U6 spliceosomal RNA [K14280]
- 125932511: U6 spliceosomal RNA [K14280]
- 125932512: U6 spliceosomal RNA [K14280]
- 125932515: U6 spliceosomal RNA [K14280]
- 125934241: U6 spliceosomal RNA [K14280]
- 125934244: U6 spliceosomal RNA [K14280]
- 125934245: U6 spliceosomal RNA [K14280]
- 125935826: U6 spliceosomal RNA [K14280]
- 125935828: U6 spliceosomal RNA [K14280]
- 125935935: U6 spliceosomal RNA [K14280]
- 125935939: U6 spliceosomal RNA [K14280]
- 125939178: U6 spliceosomal RNA [K14280]
- 125939256: U6 spliceosomal RNA [K14280]
- CASC3 (125926497): protein CASC3 [K14323]
- RP9 (125930044): retinitis pigmentosa 9 protein [K19604]
- SRSF9 (125914096): serine/arginine-rich splicing factor 9 [K21123]
- CWC25 (125927296): pre-mRNA-splicing factor CWC25 [K28450]
- YJU2 (125928863): splicing factor YJU2 [K28527]

The pathway described above: Spliceosome - Panthera uncia (snow leopard)
KEGG pathway puc03040
Class: Genetic Information Processing > Transcription
